L-isoleucine biosynthesis in Hymenobacter crusticola

Class: Amino-acid biosynthesis. Proteins placed by automatic annotation (unreviewed entries).

Sub-pathway: 2-oxobutanoate from L-threonine
Step 1 of 1: threonine ammonia-lyase (EC 4.3.1.19). Genes: ilvA (BXP70_20020, A0A243W934)
  L-threonine = 2-oxobutanoate + NH4(+) [RHEA:22108]

Sub-pathway: L-isoleucine from 2-oxobutanoate
Step 1 of 4: acetolactate synthase (EC 2.2.1.6). Genes: BXP70_20035 (A0A243W938), BXP70_20030 (A0A243W954)
  2 pyruvate + H(+) = (2S)-2-acetolactate + CO2 [RHEA:25249]
Step 3 of 4: dihydroxy-acid dehydratase (EC 4.2.1.9). Genes: ilvD (BXP70_20040, A0A243WAP2)
  (2R,3R)-2,3-dihydroxy-3-methylpentanoate = (S)-3-methyl-2-oxopentanoate + H2O [RHEA:27694]
  (2R)-2,3-dihydroxy-3-methylbutanoate = 3-methyl-2-oxobutanoate + H2O [RHEA:24809]
Step 4 of 4: branched-chain-amino-acid transaminase (EC 2.6.1.42). Genes: BXP70_05900 (A0A243WJS2)
  L-valine + 2-oxoglutarate = 3-methyl-2-oxobutanoate + L-glutamate [RHEA:24813]
  L-leucine + 2-oxoglutarate = 4-methyl-2-oxopentanoate + L-glutamate [RHEA:18321]
  L-isoleucine + 2-oxoglutarate = (S)-3-methyl-2-oxopentanoate + L-glutamate [RHEA:24801]

Not placed at a step:
Other members. Genes: BXP70_20025 (A0A243W933)
